L-proline biosynthesis in Reticulibacter mediterranei

Class: Amino-acid biosynthesis. Proteins placed by automatic annotation (unreviewed entries).

Sub-pathway: L-proline from L-glutamate 5-semialdehyde
Step 1 of 1: pyrroline-5-carboxylate reductase (EC 1.5.1.2). Genes: proC (KSF_054060, A0A8J3IKB0)
  L-proline + NAD(+) = (S)-1-pyrroline-5-carboxylate + NADH + 2 H(+) [RHEA:14105]
  L-proline + NADP(+) = (S)-1-pyrroline-5-carboxylate + NADPH + 2 H(+) [RHEA:14109]
